Nitrate reduction (assimilation) in Anoxybacillus flavithermus

Class: Nitrogen metabolism. Proteins placed by automatic annotation (unreviewed entries).

Other members. Genes: TAF16_2761 (A0A178T581)
